A KEGG organism pathway
Organism: Legionella cardiaca (Prokaryotes > Bacteria > other Gammaproteobacteria > Legionella)
The steps and any description are KEGG's general ones. This genome's genes are matched to them by orthology.
Only part of this genome's gene assignments is listed here.

## Genes
* dnaK (PXX05_01620): molecular chaperone DnaK [K04043]
* groL (PXX05_02650): chaperonin GroEL [K04077; EC 5.6.1.7]
* htpG (PXX05_05210): molecular chaperone HtpG [K04079]

Name of this pathway: Integrated stress response (ISR) signaling pathway - Legionella cardiaca
KEGG pathway lcad04156
Class: Cellular Processes > Cell growth and death
